Heparan sulfate biosynthesis in Cathartes aura

Class: Glycan metabolism. Proteins placed by automatic annotation (unreviewed entries).

Member: [heparan sulfate]-glucosamine N-sulfotransferase (EC 2.8.2.8). Genes: N323_01534 (A0A091L7N9)
  alpha-D-glucosaminyl-[heparan sulfate](n) + 3'-phosphoadenylyl sulfate = N-sulfo-alpha-D-glucosaminyl-[heparan sulfate](n) + adenosine 3',5'-bisphosphate + 2 H(+) [RHEA:21980]
Member: protein xylosyltransferase (EC 2.4.2.26). Genes: N323_02982 (A0A091M169), N323_06494 (A0A091M4U4)
  L-seryl-[protein] + UDP-alpha-D-xylose = 3-O-(beta-D-xylosyl)-L-seryl-[protein] + UDP + H(+) [RHEA:50192]
Other members. Genes: N323_04863 (A0A091LER4), N323_01821 (A0A091LJJ9), N323_02263 (A0A091MEB5)
